# Predicted complex FAM193A-FGF11-FGF12-GPATCH2 and others
Organism: Homo sapiens
Complex Portal accession: CPX-25578

Components:
1. PIAS2 (E3 SUMO-protein ligase PIAS2, UniProt O75928)
2. FGF12 (Fibroblast growth factor 12, UniProt P61328)
3. FAM193A (Protein FAM193A, UniProt P78312)
4. SCN5A (Sodium channel protein type 5 subunit alpha, UniProt Q14524)
5. FGF11 (Fibroblast growth factor 11, UniProt Q92914)
6. GPATCH2 (G patch domain-containing protein 2, UniProt Q9NW75)

hu.MAP: huMAP3_13651.1
Evidence: machine learning method evidence used in automatic assertion (ECO:0008004)